Propanoate degradation in Candidatus Pantoea varia

Class: Organic acid metabolism. Proteins placed by automatic annotation (unreviewed entries).

Member: aconitate hydratase (EC 4.2.1.3); 2-methylisocitrate dehydratase (EC 4.2.1.99). Genes: SAMN05428971_2632 (A0A1I5D8R4)
  citrate = D-threo-isocitrate [RHEA:10336]
  (2S,3R)-3-hydroxybutane-1,2,3-tricarboxylate = 2-methyl-cis-aconitate + H2O [RHEA:17941]
